One subsystem of Hypericibacter-adhaerens (paromita98/RECONSTRUCTION-OF-GENOME-SCALE-METABOLIC-MODEL), a genome-scale metabolic model of Hypericibacter adhaerens: 23 reactions and 9 genes.

1. pyruvate:thiamin diphosphate acetaldehydetransferase (decarboxylating), EC 2.2.1.6, 4.1.3.18
   H+ + Pyruvate + TPP → CO2 + 2-Hydroxyethyl-ThPP  (cytosol)
   Genes: (NZ_CP042582_1_1011603_1009966 or NZ_CP042582_1_1336927_1335323 or NZ_CP042582_1_1374191_1375942 or NZ_CP042582_1_2147610_2146015 or NZ_CP042582_1_2844001_2845590) and NZ_CP042582_1_2492774_2493724

2. rxn00544, EC 4.1.1.1
   TPP + Acetaldehyde ⇌ 2-Hydroxyethyl-ThPP  (cytosol)

3. pyruvate carboxy-lyase (acetaldehyde-forming), EC 4.1.1.1
   H+ + Pyruvate → CO2 + Acetaldehyde  (cytosol)

4. Ethanol:NAD+ oxidoreductase, EC 1.1.1.1
   NAD + Ethanol ⇌ H+ + NADH + Acetaldehyde  (cytosol)
   Genes: NZ_CP042582_1_1403109_1404215

5. Glycerol:NAD+ oxidoreductase, EC 1.1.1.21, 1.1.1.139
   NAD + Glycerol ⇌ H+ + NADH + D-Glyceraldehyde  (cytosol)
   Genes: NZ_CP042582_1_1403109_1404215 or NZ_CP042582_1_4538686_4539510 or NZ_CP042582_1_4682220_4681402

6. Retinol:NAD+ oxidoreductase, EC 1.1.1.1
   NAD + Retinol ⇌ H+ + NADH + Retinal  (cytosol)
   Genes: NZ_CP042582_1_1403109_1404215

7. Propane-1,3-diol:NAD+ 1-oxidoreductase, EC 1.1.1.1
   H+ + NADH + Propanal ⇌ NAD + Optal  (cytosol)
   Genes: NZ_CP042582_1_1403109_1404215

8. Phenylethylalcohol:NAD+ oxidoreductase, EC 1.1.1.1
   NAD + 2-phenylethanol ⇌ H+ + NADH + alpha-Tolualdehyde  (cytosol)
   Genes: NZ_CP042582_1_1403109_1404215

9. 4-Hydroxyphenylethanol:NAD+ oxidoreductase, EC 1.1.1.1
   NAD + Tyrosol ⇌ H+ + NADH + 4-Hydroxyphenylacetaldehyde  (cytosol)
   Genes: NZ_CP042582_1_1403109_1404215

10. rxn03282, EC 1.1.1.1
   NAD + 5beta-Cholestane-3alpha,7alpha,26-triol ⇌ H+ + NADH + 3alpha,7alpha-Dihydroxy-5beta-cholestan-26-al  (cytosol)
   Genes: NZ_CP042582_1_1403109_1404215

11. 3,4-Dihydroxyphenylethyleneglycol:NAD+ oxidoreductase, EC 1.1.1.1
   NAD + 3,4-Dihydroxyphenylethyleneglycol ⇌ H+ + NADH + 3,4-Dihydroxymandelaldehyde  (cytosol)
   Genes: NZ_CP042582_1_1403109_1404215

12. 3-Methylbutanol:NAD(P) oxidoreductase, EC 1.1.1.1
   NAD + Isoamyl alcohol ⇌ H+ + NADH + 3-Methylbutanal  (cytosol)
   Genes: NZ_CP042582_1_1403109_1404215

13. 1-hydroxymethylnaphthalene:NAD+ oxidoreductase, EC 1.1.1.1
   NAD + 1-Naphthalenemethanol ⇌ H+ + NADH + 1-Naphthaldehyde  (cytosol)
   Genes: NZ_CP042582_1_1403109_1404215

14. (2-naphthyl)methanol:NAD+ oxidoreductase, EC 1.1.1.1
   NAD + (2-Naphthyl)methanol ⇌ H+ + NADH + 2-Naphthaldehyde  (cytosol)
   Genes: NZ_CP042582_1_1403109_1404215

15. Trichloroethanol:NAD+ oxidoreductase, EC 1.1.1.1
   H+ + NADH + Chloral hydrate → H2O + NAD + Trichloroethanol  (cytosol)
   Genes: NZ_CP042582_1_1403109_1404215

16. alcophosphamide:NAD+ oxidoreductase, EC 1.1.1.1
   H+ + NADH + Aldophosphamide ⇌ NAD + Alcophosphamide  (cytosol)
   Genes: NZ_CP042582_1_1403109_1404215

17. 2-phenyl-1,3-propanediol monocarbamate:NAD+ oxidoreductase, EC 1.1.1.1
   NAD + 2-Phenyl-1,3-propanediol monocarbamate ⇌ H+ + NADH + 3-Carbamoyl-2-phenylpropionaldehyde  (cytosol)
   Genes: NZ_CP042582_1_1403109_1404215

18. 4-hydroxy-5-phenyltetrahydro-1,3-oxazin-2-one:NAD+ oxidoreductase, EC 1.1.1.1
   NAD + 4-Hydroxy-5-phenyltetrahydro-1,3-oxazin-2-one ⇌ H+ + NADH + 5-Phenyl-1,3-oxazinane-2,4-dione  (cytosol)
   Genes: NZ_CP042582_1_1403109_1404215

19. 4-Methyl-2-oxopentanoate decarboxylase, EC 4.1.1.1
   H+ + 4MOP → CO2 + 3-Methylbutanal  (cytosol)

20. trans-3-Chloro-2-propene-1-ol:NAD+ oxidoreductase, EC 1.1.1.1
   NAD + trans-3-Chloro-2-propene-1-ol ⇌ H+ + NADH + 3-Chloroallyl aldehyde  (cytosol)
   Genes: NZ_CP042582_1_1403109_1404215

21. cis-3-Chloro-2-propene-1-ol:NAD+ oxidoreductase, EC 1.1.1.1
   NAD + cis-3-Chloro-2-propene-1-ol ⇌ H+ + NADH + cis-3-Chloroallyl aldehyde  (cytosol)
   Genes: NZ_CP042582_1_1403109_1404215

22. L-Tryptophan:phenylpyruvate aminotransferase, EC 2.6.1.28
   L-Tryptophan + Phenylpyruvate ⇌ Indolepyruvate + L-Phenylalanine  (cytosol)

23. methionine--phenylpyruvate transaminase, EC 2.6.1.28
   L-Phenylalanine + 4-methylthio 2-oxobutyrate ⇌ L-Methionine + Phenylpyruvate  (cytosol)

Genes: NZ_CP042582_1_1011603_1009966, NZ_CP042582_1_1336927_1335323, NZ_CP042582_1_1374191_1375942, NZ_CP042582_1_2147610_2146015, NZ_CP042582_1_2844001_2845590, NZ_CP042582_1_2492774_2493724, NZ_CP042582_1_1403109_1404215, NZ_CP042582_1_4538686_4539510, NZ_CP042582_1_4682220_4681402

Subsystem: L-methionine degradation III